Organism: Zea mays
Source: MapMan bin assignment (PLAZA 5.0)

Genes assigned to this bin (1):
- LOC100276194 (uncharacterized LOC100276194)

MapMan bin: RNA biosynthesis > organelle machinery > RNA polymerase activities > plastid-encoded RNA polymerase (PEP) complex > regulatory co-factor components > FSD2-interacting component PRDA1
Identifier: 15.6.1.2.3.10
Parent bin: RNA biosynthesis > organelle machinery > RNA polymerase activities > plastid-encoded RNA polymerase (PEP) complex > regulatory co-factor components
